A KEGG organism pathway
Organism: Stutzerimonas balearica (Prokaryotes > Bacteria > other Gammaproteobacteria > Stutzerimonas)
The steps and any description are KEGG's general ones. This genome's genes are matched to them by orthology.

[Reaction sequence 1]
Step 1: L-Serine <=> O-Acetyl-L-serine. L-Serine + Acetyl-CoA <=> O-Acetyl-L-serine + CoA (R00586, EC 2.3.1.30). Catalysed by serine O-acetyltransferase: CL52_06000, CL52_18435.
Step 2: O-Acetyl-L-serine + Hydrogen sulfide => L-Cysteine. O-Acetyl-L-serine + Hydrogen sulfide <=> L-Cysteine + Acetate (R00897, EC 2.5.1.47). Catalysed by cysteine synthase: CL52_07590.

[Reaction sequence 2 (genes listed for only part of it)]
Step 1: L-Methionine => S-Adenosyl-L-methionine. Orthophosphate + Diphosphate + S-Adenosyl-L-methionine <=> ATP + L-Methionine + H2O (R00177, EC 2.5.1.6). Catalysed by S-adenosylmethionine synthetase: CL52_18845.
Step 2: S-Adenosyl-L-methionine => S-Adenosylmethioninamine. S-Adenosyl-L-methionine + H+ <=> S-Adenosylmethioninamine + CO2 (R00178, EC 4.1.1.50). Catalysed by S-adenosylmethionine decarboxylase: CL52_02910.
Step 3: S-Adenosylmethioninamine => 5'-Methylthioadenosine. S-Adenosylmethioninamine + Putrescine <=> 5'-Methylthioadenosine + Spermidine (R01920, EC 2.5.1.16). Catalysed by spermidine synthase: CL52_07985.
Step 4: 5'-Methylthioadenosine => 5-Methylthio-D-ribose. Reaction R01401. No gene is listed for this step.
Step 5: 5-Methylthio-D-ribose => S-Methyl-5-thio-D-ribose 1-phosphate. Reaction R04143. No gene is listed for this step.
* Alternative to steps 4-5: 5'-Methylthioadenosine => S-Methyl-5-thio-D-ribose 1-phosphate. 5'-Methylthioadenosine + Orthophosphate <=> Adenine + S-Methyl-5-thio-D-ribose 1-phosphate (R01402, EC 2.4.2.28). Catalysed by purine-nucleoside/S-methyl-5'-thioadenosine phosphorylase / adenosine deaminase: CL52_03530.
Step 6: S-Methyl-5-thio-D-ribose 1-phosphate <=> S-Methyl-5-thio-D-ribulose 1-phosphate (R04420, EC 5.3.1.23). Catalysed by methylthioribose-1-phosphate isomerase: CL52_07860.
Step 7: S-Methyl-5-thio-D-ribulose 1-phosphate => 2,3-Diketo-5-methylthiopentyl-1-phosphate. S-Methyl-5-thio-D-ribulose 1-phosphate <=> 2,3-Diketo-5-methylthiopentyl-1-phosphate + H2O (R07392, EC 4.2.1.109). Catalysed by methylthioribulose-1-phosphate dehydratase: CL52_07960.
Step 8: 2,3-Diketo-5-methylthiopentyl-1-phosphate => 2-Hydroxy-3-keto-5-methylthiopentenyl-1-phosphate. Reaction R07393. No gene is listed for this step.
Step 9: 2-Hydroxy-3-keto-5-methylthiopentenyl-1-phosphate => 1,2-Dihydroxy-5-(methylthio)pent-1-en-3-one. Reaction R07394. No gene is listed for this step.
Step 10: 1,2-Dihydroxy-5-(methylthio)pent-1-en-3-one => 4-Methylthio-2-oxobutanoic acid. 1,2-Dihydroxy-5-(methylthio)pent-1-en-3-one + Oxygen <=> 4-Methylthio-2-oxobutanoic acid + Formate (R07364, EC 1.13.11.54). Catalysed by 1,2-dihydroxy-3-keto-5-methylthiopentene dioxygenase: CL52_07965.
Step 11: 4-Methylthio-2-oxobutanoic acid => L-Methionine. 4-Methylthio-2-oxobutanoic acid + L-Glutamate <=> L-Methionine + 2-Oxoglutarate (R07396, EC 2.6.1.57). Catalysed by aromatic-amino-acid transaminase: CL52_13505.

[Reaction sequence 3 (genes listed for only part of it)]
Step 1: L-Aspartate => 4-Phospho-L-aspartate. ATP + L-Aspartate <=> ADP + 4-Phospho-L-aspartate (R00480, EC 2.7.2.4). Catalysed by aspartate kinase: CL52_06735, CL52_19830.
Step 2: 4-Phospho-L-aspartate => L-Aspartate 4-semialdehyde. L-Aspartate 4-semialdehyde + Orthophosphate + NADP+ <=> 4-Phospho-L-aspartate + NADPH + H+ (R02291, EC 1.2.1.11). Catalysed by aspartate-semialdehyde dehydrogenase: CL52_11700.
Step 3: L-Aspartate 4-semialdehyde <=> L-Homoserine. L-Homoserine + NAD+ <=> L-Aspartate 4-semialdehyde + NADH + H+ (R01773, EC 1.1.1.3). Catalysed by homoserine dehydrogenase: CL52_15410. Alternatively: L-Homoserine + NADP+ <=> L-Aspartate 4-semialdehyde + NADPH + H+ (R01775, EC 1.1.1.3). Catalysed by homoserine dehydrogenase: CL52_15410.
Step 4: L-Homoserine <=> O-Succinyl-L-homoserine. Succinyl-CoA + L-Homoserine <=> CoA + O-Succinyl-L-homoserine (R01777, EC 2.3.1.46). Catalysed by homoserine O-acetyltransferase/O-succinyltransferase: metX (CL52_19075).
Step 5: O-Succinyl-L-homoserine => L-Cystathionine. Reaction R03260. No gene is listed for this step.
Step 6: From the product of step 3: L-Homoserine => O-Phospho-L-homoserine. Reaction R01771. No gene is listed for this step.
Step 7: O-Phospho-L-homoserine => L-Cystathionine. Reaction R13363. No gene is listed for this step.
Step 8: L-Cystathionine => L-Homocysteine. Reaction R01286. No gene is listed for this step.
Step 9: L-Homocysteine => L-Methionine. 5-Methyltetrahydrofolate + L-Homocysteine <=> Tetrahydrofolate + L-Methionine (R00946, EC 2.1.1.13). Catalysed by 5-methyltetrahydrofolate--homocysteine methyltransferase: CL52_09245. Alternatively: 5-Methyltetrahydropteroyltri-L-glutamate + L-Homocysteine <=> Tetrahydropteroyltri-L-glutamate + L-Methionine (R04405, EC 2.1.1.14). Catalysed by 5-methyltetrahydropteroyltriglutamate--homocysteine methyltransferase: CL52_05830.

[Further reactions]
* S-Adenosyl-L-homocysteine => L-Homocysteine. S-Adenosyl-L-homocysteine + H2O <=> Adenosine + L-Homocysteine (R00192, EC 3.13.2.1). Catalysed by adenosylhomocysteinase: CL52_18900.
* Methanethiol => L-Methionine. O-Acetyl-L-homoserine + Methanethiol <=> L-Methionine + Acetate (R00651, EC 2.5.1.49). Catalysed by O-acetylhomoserine (thiol)-lyase: CL52_02690.
* 5'-Methylthioadenosine => 5'-S-Methyl-5'-thioinosine. 5'-Methylthioadenosine + H2O <=> 5'-S-Methyl-5'-thioinosine + Ammonia (R09660, EC 3.5.4.31). Catalysed by 5-methylthioadenosine/S-adenosylhomocysteine deaminase: CL52_07830.
* 5'-S-Methyl-5'-thioinosine => S-Methyl-5-thio-D-ribose 1-phosphate. 5'-S-Methyl-5'-thioinosine + Orthophosphate <=> Hypoxanthine + S-Methyl-5-thio-D-ribose 1-phosphate (R09668, EC 2.4.2.44). Catalysed by 5'-methylthioinosine phosphorylase: CL52_11975.
* 1,2-Dihydroxy-5-(methylthio)pent-1-en-3-one => 3-(Methylthio)propanoate. 1,2-Dihydroxy-5-(methylthio)pent-1-en-3-one + Oxygen <=> 3-(Methylthio)propanoate + Formate + CO (R07363, EC 1.13.11.53). Catalysed by 1,2-dihydroxy-3-keto-5-methylthiopentene dioxygenase: CL52_07965.
* S-Inosyl-L-homocysteine => S-Adenosyl-L-homocysteine. S-Adenosyl-L-homocysteine + H2O <=> S-Inosyl-L-homocysteine + Ammonia (R00193, EC 3.5.4.28). Catalysed by 5-methylthioadenosine/S-adenosylhomocysteine deaminase: CL52_07830.
* L-Homoserine => O-Acetyl-L-homoserine. Acetyl-CoA + L-Homoserine <=> CoA + O-Acetyl-L-homoserine (R01776, EC 2.3.1.31). Catalysed by homoserine O-acetyltransferase/O-succinyltransferase: metX.
* O-Acetyl-L-homoserine => L-Homocysteine. O-Acetyl-L-homoserine + Hydrogen sulfide <=> L-Homocysteine + Acetate (R01287, EC 2.5.1.49). Catalysed by O-acetylhomoserine (thiol)-lyase: CL52_02690.
* O-Acetyl-L-homoserine => L-Homocysteine. O-Acetyl-L-homoserine + Thiosulfate + Thioredoxin + H+ <=> L-Homocysteine + Sulfite + Thioredoxin disulfide + Acetate (R02026). Catalysed by O-acetylhomoserine (thiol)-lyase: CL52_02690.
* 2-Oxobutanoate <=> (S)-2-Aminobutanoate. (S)-2-Aminobutanoate + 2-Oxoglutarate <=> 2-Oxobutanoate + L-Glutamate (R10991, EC 2.6.1.42). Catalysed by branched-chain amino acid aminotransferase: CL52_18500.
* (S)-2-Aminobutanoate => gamma-L-Glutamyl-L-2-aminobutyrate. ATP + L-Glutamate + (S)-2-Aminobutanoate <=> ADP + Orthophosphate + gamma-L-Glutamyl-L-2-aminobutyrate (R10993, EC 6.3.2.2). Catalysed by glutamate---cysteine ligase: CL52_19480.
* gamma-L-Glutamyl-L-2-aminobutyrate => Ophthalmate. ATP + gamma-L-Glutamyl-L-2-aminobutyrate + Glycine <=> ADP + Orthophosphate + Ophthalmate (R10994, EC 6.3.2.3). Catalysed by glutathione synthase: CL52_18995.
* O-Succinyl-L-homoserine => L-Homocysteine. O-Succinyl-L-homoserine + Hydrogen sulfide <=> L-Homocysteine + Succinate (R01288, EC 2.5.1.-). Catalysed by O-succinylhomoserine sulfhydrylase: CL52_11645.
* 3-Sulfino-L-alanine => 3-Sulfinylpyruvate. 3-Sulfino-L-alanine + 2-Oxoglutarate <=> 3-Sulfinylpyruvate + L-Glutamate (R02619, EC 2.6.1.1). Catalysed by aspartate aminotransferase: CL52_17040.
* Mercaptopyruvate => Pyruvate. Mercaptopyruvate + Thioredoxin <=> Hydrogen sulfide + Pyruvate + Thioredoxin disulfide (R03105, EC 2.8.1.2). Catalysed by thiosulfate/3-mercaptopyruvate sulfurtransferase: CL52_06700, CL52_18290.
* L-Cysteine <=> Mercaptopyruvate. L-Cysteine + 2-Oxoglutarate <=> Mercaptopyruvate + Glutamate (R00896, EC 2.6.1.1). Catalysed by aspartate aminotransferase: CL52_17040.
* L-Cysteate <=> 3-Sulfopyruvate. L-Cysteate + 2-Oxoglutarate <=> 3-Sulfopyruvate + L-Glutamate (R02433, EC 2.6.1.1). Catalysed by aspartate aminotransferase: CL52_17040.
* L-Serine => Dehydroalanine. L-Serine <=> Dehydroalanine + H2O (R00590, EC 4.3.1.17). Catalysed by L-serine dehydratase: CL52_17015.
* O-Phospho-L-serine <=> 3-Phosphonooxypyruvate. O-Phospho-L-serine + 2-Oxoglutarate <=> 3-Phosphonooxypyruvate + L-Glutamate (R04173, EC 2.6.1.52). Catalysed by phosphoserine aminotransferase: CL52_07870, CL52_09075.
* 3-Phosphonooxypyruvate <=> 3-Phospho-D-glycerate. 3-Phospho-D-glycerate + NAD+ <=> 3-Phosphonooxypyruvate + NADH + H+ (R01513, EC 1.1.1.95). Catalysed by D-3-phosphoglycerate dehydrogenase / 2-oxoglutarate reductase: CL52_01835.
* O-Phospho-L-serine => L-Cysteine. O-Phospho-L-serine + Hydrogen sulfide <=> L-Cysteine + Orthophosphate (R07274, EC 2.5.1.47). Catalysed by cysteine synthase: CL52_07590.
* O-Acetyl-L-serine => S-Sulfo-L-cysteine. O-Acetyl-L-serine + Thiosulfate <=> S-Sulfo-L-cysteine + Acetate (R03132, EC 2.5.1.144). Catalysed by S-sulfo-L-cysteine synthase (O-acetyl-L-serine-dependent): CL52_07060.

Name of this pathway: Cysteine and methionine metabolism - Stutzerimonas balearica
KEGG pathway pbm00270
Class: Metabolism > Amino acid metabolism

[Modules complete in this genome]
* Cysteine biosynthesis, serine => cysteine (M00021)
